Protein biosynthesis > organelle translation machineries > plastidial ribosome > large subunit proteome > psRPL6 component
Cyanidioschyzon merolae, MapMan bin assignment (Mercator4 X4, Ensembl Plants 39)

Identifier: 17.6.2.1.6
Parent bin: Protein biosynthesis > organelle translation machineries > plastidial ribosome > large subunit proteome

Genes assigned to this bin (1):
- rpl6 (50S ribosomal protein L6)
